Organism: Hylemonella gracilis ATCC 19624. Proteins placed by automatic annotation (unreviewed entries).

Sub-pathway: D-alanine from L-alanine
Step 1 of 1: alanine racemase (EC 5.1.1.1). Genes: HGR_10792 (F3KUM4)
  L-alanine = D-alanine [RHEA:20249]

Pathway: D-alanine biosynthesis (amino-acid biosynthesis) in Hylemonella gracilis ATCC 19624.
